Cutin, suberine and wax biosynthesis - Rhodococcus oxybenzonivorans
KEGG pathway roz00073
Organism: Rhodococcus oxybenzonivorans (Prokaryotes > Bacteria > Actinomycetota > Rhodococcus)
Genes are placed on KEGG's reference pathway by orthology. The organism may not use every step.
Only part of this genome's gene assignments is listed here.
Class: Metabolism > Lipid metabolism

## Reactions
* Long-chain acyl-CoA + Primary alcohol => Wax ester. Long-chain acyl-CoA + Long-chain alcohol <=> CoA + Wax ester (R13459, EC 2.3.1.75). Catalysed by wax synthase / diacylglycerol O-acyltransferase: CBI38_09395, CBI38_09460, CBI38_09550, CBI38_10095, CBI38_15185, CBI38_16115, CBI38_16120, CBI38_17040, CBI38_19090, CBI38_23045, CBI38_24405.
* Long-chain acyl-CoA => Long-chain alcohol. Long-chain acyl-CoA + 2 NADPH + 2 H+ <=> Long-chain alcohol + 2 NADP+ + CoA (R10104, EC 1.2.1.84). Catalysed by alcohol-forming fatty acyl-CoA reductase: CBI38_19665.
